L-threonine biosynthesis in Aquirufa rosea

Class: Amino-acid biosynthesis. Proteins placed by automatic annotation (unreviewed entries).

Sub-pathway: L-threonine from L-aspartate
Step 1 of 5: aspartate kinase (EC 2.7.2.4). Genes: ESB04_05370 (A0A4Q1BZM5)
  L-aspartate + ATP = 4-phospho-L-aspartate + ADP [RHEA:23776]
Step 1 of 5: aspartate kinase (EC 2.7.2.4); homoserine dehydrogenase (EC 1.1.1.3). Genes: thrA (ESB04_02185, A0A4Q1C3E4)
  L-aspartate + ATP = 4-phospho-L-aspartate + ADP [RHEA:23776]
  L-homoserine + NAD(+) = L-aspartate 4-semialdehyde + NADH + H(+) [RHEA:15757]
  L-homoserine + NADP(+) = L-aspartate 4-semialdehyde + NADPH + H(+) [RHEA:15761]
Step 2 of 5: aspartate-semialdehyde dehydrogenase (EC 1.2.1.11). Genes: asd (ESB04_05645, A0A4Q1BZS2)
  L-aspartate 4-semialdehyde + phosphate + NADP(+) = 4-phospho-L-aspartate + NADPH + H(+) [RHEA:24284]
Step 4 of 5: homoserine kinase (EC 2.7.1.39). Genes: thrB (ESB04_02180, A0A4Q1C2K7)
  L-homoserine + ATP = O-phospho-L-homoserine + ADP + H(+) [RHEA:13985]
Step 5 of 5: threonine synthase (EC 4.2.3.1). Genes: ESB04_08165 (A0A4V1M5F1)
  O-phospho-L-homoserine + H2O = L-threonine + phosphate [RHEA:10840]
